L-proline biosynthesis in Haloplanus salinus

Class: Amino-acid biosynthesis. Proteins placed by automatic annotation (unreviewed entries).

Sub-pathway: L-glutamate 5-semialdehyde from L-glutamate
Step 1 of 2: glutamate 5-kinase (EC 2.7.2.11). Genes: proB (DU504_00255, A0A368N8H8)
  L-glutamate + ATP = L-glutamyl 5-phosphate + ADP [RHEA:14877]
Step 2 of 2: glutamate-5-semialdehyde dehydrogenase (EC 1.2.1.41). Genes: proA (DU504_00260, A0A368N6N3)
  L-glutamate 5-semialdehyde + phosphate + NADP(+) = L-glutamyl 5-phosphate + NADPH + H(+) [RHEA:19541]

Sub-pathway: L-proline from L-glutamate 5-semialdehyde
Step 1 of 1: pyrroline-5-carboxylate reductase (EC 1.5.1.2). Genes: proC (DU504_00250, A0A368N8K4)
  L-proline + NAD(+) = (S)-1-pyrroline-5-carboxylate + NADH + 2 H(+) [RHEA:14105]
  L-proline + NADP(+) = (S)-1-pyrroline-5-carboxylate + NADPH + 2 H(+) [RHEA:14109]
